O-Antigen nucleotide sugar biosynthesis - Reinekea forsetii
KEGG pathway rfo00541
Organism: Reinekea forsetii (Prokaryotes > Bacteria > other Gammaproteobacteria > Reinekea)
Derived from the reference map by orthology, which does not show that the pathway is active here.
Class: Metabolism > Glycan biosynthesis and metabolism

dTDP-L-Rha biosynthesis, Glc-1P => dTDP-L-Rha (module M00793, complete in this genome)
1. D-Glucose 1-phosphate => dTDP-glucose. dTTP + D-Glucose 1-phosphate <=> Diphosphate + dTDP-glucose (R02328, EC 2.7.7.24). Catalysed by glucose-1-phosphate thymidylyltransferase: REIFOR_00776.
2. dTDP-glucose => dTDP-4-oxo-6-deoxy-D-glucose. dTDP-glucose <=> dTDP-4-oxo-6-deoxy-D-glucose + H2O (R06513, EC 4.2.1.46). Catalysed by dTDP-glucose 4,6-dehydratase: REIFOR_00775.
3. dTDP-4-oxo-6-deoxy-D-glucose <=> dTDP-4-dehydro-beta-L-rhamnose (R06514, EC 5.1.3.13). Catalysed by dTDP-4-dehydrorhamnose 3,5-epimerase: REIFOR_00777.
4. dTDP-4-dehydro-beta-L-rhamnose => dTDP-L-rhamnose. dTDP-L-rhamnose + NADP+ <=> dTDP-4-dehydro-beta-L-rhamnose + NADPH + H+ (R02777, EC 1.1.1.133). Catalysed by dTDP-4-dehydrorhamnose reductase: REIFOR_00778, REIFOR_02420.

UDP-GalNAcA biosynthesis, UDP-GlcNAc => UDP-GalNAcA (module M01036, partly present)
1. UDP-N-acetyl-alpha-D-glucosamine => UDP-N-acetyl-2-amino-2-deoxy-D-glucuronate. UDP-N-acetyl-alpha-D-glucosamine + 2 NAD+ + H2O <=> UDP-N-acetyl-2-amino-2-deoxy-D-glucuronate + 2 NADH + 2 H+ (R00421, EC 1.1.1.136). Catalysed by UDP-N-acetyl-D-glucosamine/UDP-N-acetyl-D-galactosamine dehydrogenase: REIFOR_00241.
2. UDP-N-acetyl-2-amino-2-deoxy-D-glucuronate <=> UDP-N-acetyl-D-galactosaminuronic acid. Reaction R08706. No gene is listed for this step.
3. From the substrate of step 1: UDP-N-acetyl-alpha-D-glucosamine => UDP-N-acetyl-D-galactosamine. Reaction R00418. No gene is listed for this step.
4. UDP-N-acetyl-D-galactosamine => UDP-N-acetyl-D-galactosaminuronic acid. UDP-N-acetyl-D-galactosamine + 2 NAD+ + H2O <=> UDP-N-acetyl-D-galactosaminuronic acid + 2 NADH + 2 H+ (R06894, EC 1.1.1.-). Catalysed by UDP-N-acetyl-D-glucosamine/UDP-N-acetyl-D-galactosamine dehydrogenase: REIFOR_00241.

Further reactions
  UDP-N-acetyl-alpha-D-glucosamine => UDP-2-acetamido-2,6-dideoxy-beta-L-arabino-hexos-4-ulose. UDP-N-acetyl-alpha-D-glucosamine <=> UDP-2-acetamido-2,6-dideoxy-beta-L-arabino-hexos-4-ulose + H2O (R09697, EC 4.2.1.115). Catalysed by UDP-N-acetylglucosamine 4,6-dehydratase: REIFOR_01449.
  UDP-N-acetyl-alpha-D-glucosamine => UDP-2-acetamido-4-dehydro-2,6-dideoxyglucose. UDP-N-acetyl-alpha-D-glucosamine <=> UDP-2-acetamido-4-dehydro-2,6-dideoxyglucose + H2O (R10266, EC 4.2.1.135). Catalysed by UDP-N-acetylglucosamine 4,6-dehydratase: REIFOR_01495.
  UDP-glucose => UDP-glucuronate. UDP-glucose + H2O + 2 NAD+ <=> UDP-glucuronate + 2 NADH + 2 H+ (R00286, EC 1.1.1.22). Catalysed by UDPglucose 6-dehydrogenase: REIFOR_01446.
  UDP-2,4-bis(acetamido)-2,4,6-trideoxy-beta-L-altropyranose => 2,4-Bis(acetamido)-2,4,6-trideoxy-beta-L-altropyranose. UDP-2,4-bis(acetamido)-2,4,6-trideoxy-beta-L-altropyranose + H2O <=> 2,4-Bis(acetamido)-2,4,6-trideoxy-beta-L-altropyranose + UDP (R09834, EC 3.6.1.57). Catalysed by UDP-2,4-diacetamido-2,4,6-trideoxy-beta-L-altropyranose hydrolase: REIFOR_01453.
  CDP-4-dehydro-6-deoxy-D-glucose => CDP-4-dehydro-3,6-dideoxy-D-glucose. CDP-4-dehydro-3,6-dideoxy-D-glucose + NAD+ + H2O <=> CDP-4-dehydro-6-deoxy-D-glucose + NADH + H+ (R03391, EC 1.17.1.1). Catalysed by CDP-4-dehydro-6-deoxyglucose reductase, E3: REIFOR_02853.
  CDP-4-dehydro-6-deoxy-D-glucose => CDP-4-dehydro-3,6-dideoxy-D-glucose. CDP-4-dehydro-3,6-dideoxy-D-glucose + NADP+ + H2O <=> CDP-4-dehydro-6-deoxy-D-glucose + NADPH + H+ (R03392, EC 1.17.1.1). Catalysed by CDP-4-dehydro-6-deoxyglucose reductase, E3: REIFOR_02853.
  D-Glucose 1-phosphate <=> UDP-glucose. UTP + D-Glucose 1-phosphate <=> Diphosphate + UDP-glucose (R00289, EC 2.7.7.9). Catalysed by UTP--glucose-1-phosphate uridylyltransferase: REIFOR_02285.
  N-Acetyl-alpha-D-glucosamine 1-phosphate => UDP-N-acetyl-alpha-D-glucosamine. UTP + N-Acetyl-alpha-D-glucosamine 1-phosphate <=> Diphosphate + UDP-N-acetyl-alpha-D-glucosamine (R00416, EC 2.7.7.23). Catalysed by bifunctional UDP-N-acetylglucosamine pyrophosphorylase / glucosamine-1-phosphate N-acetyltransferase: glmU (REIFOR_00271).

Other genes on the map
  REIFOR_02567: UDP-glucose 4-epimerase [K01784; EC 5.1.3.2]
  REIFOR_01443: dTDP-glucose 4,6-dehydratase [K08679; EC 5.1.3.6]
  REIFOR_01492: phosphomannomutase [K01840; EC 5.4.2.8]

Modules complete in this genome
  CMP-KDO biosynthesis, ribulose-5P => CMP-KDO (M00063)
  dTDP-L-Rha biosynthesis, Glc-1P => dTDP-L-Rha (M00793)
  UDP-QuiNAc biosynthesis, UDP-GlcNAc => UDP-QuiNAc (M01009)
